Teichoic acid biosynthesis in Paenibacillus tyrphae

Class: Cell wall biogenesis. Proteins placed by automatic annotation (unreviewed entries).

Member: N-acetylglucosaminyldiphosphoundecaprenol N-acetyl-beta-D-mannosaminyltransferase (EC 2.4.1.187). Genes: ET33_37375 (A0A081P570)
  UDP-N-acetyl-alpha-D-mannosamine + N-acetyl-alpha-D-glucosaminyl-di-trans,octa-cis-undecaprenyl diphosphate = N-acetyl-beta-D-mannosaminyl-(1->4)-N-acetyl-alpha-D-glucosaminyl di-trans,octa-cis-undecaprenyl diphosphate + UDP + H(+) [RHEA:16053]
